Organism: Micromonas pusilla CCMP1545
Source: MpusillaCyc enzyme list, placed on PMN pathways by enzyme name (computationally predicted pathway/genome database)

Reactions in order:
1. H+ + antheraxanthin + L-ascorbate => zeaxanthin + dehydroascorbate + H2O (EC 1.10.99.3)
   enzyme: violaxanthin de-epoxidase, encoded by MICPUC2.EUGENE.0000040380, MICPUC2.EUGENE.0000090092
   follows step 2
2. zeaxanthin + 2 reduced ferredoxin [iron-sulfur] cluster + 2 H+ + dioxygen => antheraxanthin + 2 oxidized ferredoxin [iron-sulfur] cluster + H2O (EC 1.14.13.90)
   enzyme: zeaxanthin epoxidase, encoded by GENEWISE1PLUS.C_2_T20408, MICPUC2.PG.C_140254, MICPUC2.PG.C_SCAFFOLD_9000013, MICPUC2.E_GW1.9.86.1, E_GW1.8.555.1
3. H+ + violaxanthin + L-ascorbate => antheraxanthin + dehydroascorbate + H2O (EC 1.10.99.3)
   enzyme: violaxanthin de-epoxidase, encoded by MICPUC2.EUGENE.0000040380, MICPUC2.EUGENE.0000090092
   follows step 4
4. antheraxanthin + 2 reduced ferredoxin [iron-sulfur] cluster + 2 H+ + dioxygen => violaxanthin + 2 oxidized ferredoxin [iron-sulfur] cluster + H2O (EC 1.14.13.90)
   enzyme: antheraxanthin epoxidase, encoded by GENEWISE1PLUS.C_2_T20408, MICPUC2.PG.C_140254, MICPUC2.PG.C_SCAFFOLD_9000013, MICPUC2.E_GW1.9.86.1, E_GW1.8.555.1
   follows step 2

Genes (7): MICPUC2.EUGENE.0000040380, MICPUC2.EUGENE.0000090092, GENEWISE1PLUS.C_2_T20408, MICPUC2.PG.C_140254, MICPUC2.PG.C_SCAFFOLD_9000013, MICPUC2.E_GW1.9.86.1, E_GW1.8.555.1

This is the pathway violaxanthin, antheraxanthin and zeaxanthin interconversion

Identifier: PWY-5945
Synonyms: xanthophyll cycle; VAZ cycle; violaxanthin, antheraxanthin and zeaxanthin cycle
Pathway class: C40 Carotenoid Biosynthesis; Metabolite Interconversion
Part of: superpathway of carotenoid biosynthesis in plants
Evidence in the reference record: computational, experimental
References: PMID 12237386

Summary (from the reference record of this pathway):
General information: Carotenoids with cyclic ends are integral constituents of plants, algae and cyanobacteria photosynthetic reaction centers. Animals, including humans, cannot synthesize carotenoids, although they are an essential source of retinoids and vitamin A. These isoprenoids pigments are lipid-soluble and are involved in a variety of functions including: protection against photooxidative stress through energy-dissipation of excess light absorbed by the antenna pigments; light-harvest for photosynthesis; the prominent lutein, as well as zeaxanthin, are involved in the reduction of cataract and macular degeneration; others are exploited as coloring agents in flowers and fruits to attract pollinators (and in industry as food colorant) and agents of seed dispersal; finally they are precursors for the plant growth hormone abscisic acid and vitamin A (for a succinct review of the applications of carotenoids, see [PMID 15012246]). Carotenoids are C40 isoprenoids which consist of eight isoprene units and can be divided in two major groups: carotene and xanthophylls. Carotenes are linear or cyclized hydrocarbons such as lycopene, α-carotene and β-carotene. Xanthophylls are oxygenated derivatives (epoxy, keto or hydroxyl groups) of carotenes; for example: lutein, zeaxanthin. The carotenoid composition varies from species to species; the concentration and composition of xanthophylls are affected by light intensity and the accumulation of specific carotenoids in fruit and flower chromoplasts is a highly, developmentally regulated process [PMID 12232210, 8485401]. Important carotenoids variations are observed during fruit ripening (for review, see [PMID 10205893]). Higher plant chloroplasts typically accumulate lutein, β-carotene, violaxanthin and neoxanthin in the thylakoid membrane-bound photosystems [PMID 1885603]. β-Carotene is generally found in the reaction center where it plays a critical photoprotective role by quenching triplet chlorophyll and singlet oxygen, and can undergo rapid degradation during photooxidation. Adjacent to the reaction centers, in the core complex proteins, β-carotene and lutein can be found [PMID 1885603, 8444169]. Finally, the surrounding antenna complexes contain xanthophylls (lutein, violaxanthin and neoxanthin) [PMID 1885603, 8444169]. In the chromoplasts of ripening fruits and flower petals, and in the chloroplasts of senescing leaves, the carotenoids are found in membranes or in oil bodies or other structures within the stroma. This pathway: The epoxidation reaction of the xanthophyll cycle consists of the conversion of zeaxanthin to antheraxanthin and violaxanthin and is carried out by the zeaxanthin epoxidase. The isolated cDNA for this enzyme from tobacco was used to identify potential epoxidases of other plants. It has been demonstrated that in Arabidopsis plants defective in osmotic stress-regulated gene induction the LOS6/ABA1 gene encodes a zeaxanthin epoxidase that functions in ABA biosynthesis [PMID 11779861].
